Organism: Mus musculus (translated from human by orthology)
Evidence: text mining, prediction, high-throughput screens or automatic expansion of pathway diagrams; not curated as such by hand

Text-mined or predicted regulation:
- Transcription factors without a cited paper, each regulates transcription of [this gene product]: Ctcf, Egr1, Hnf4a, Mitf, Stat1, Tp53 [PAZAR, DoRothEA confidence D]; Hoxa1 [RegNetwork, TRED, DoRothEA confidence D]; Mbd2, Mbd3 [ReMap, DoRothEA confidence D]

Target: Prph
Identifier: A0A2R8VKR9